Tetrahydrofolate interconversion in Thalictrum thalictroides

Class: One-carbon metabolism. Proteins placed by automatic annotation (unreviewed entries).

Member: glycine hydroxymethyltransferase (EC 2.1.2.1). Genes: FRX31_028165 (A0A7J6VCA0), FRX31_016896 (A0A7J6W8E9), FRX31_015710 (A0A7J6WEA1), FRX31_010649 (A0A7J6WQW7), FRX31_005899 (A0A7J6X565), FRX31_004397 (A0A7J6X8P5)
  (6R)-5,10-methylene-5,6,7,8-tetrahydrofolate + glycine + H2O = (6S)-5,6,7,8-tetrahydrofolate + L-serine [RHEA:15481]
Member: methylenetetrahydrofolate reductase (NADH) (EC 1.5.1.54); methylenetetrahydrofolate reductase [NAD(P)H] (EC 1.5.1.20). Genes: FRX31_004700 (A0A7J6X7M4)
  (6S)-5-methyl-5,6,7,8-tetrahydrofolate + NAD(+) = (6R)-5,10-methylene-5,6,7,8-tetrahydrofolate + NADH + H(+) [RHEA:19821]
Member: formate--tetrahydrofolate ligase (EC 6.3.4.3). Genes: FRX31_007573 (A0A7J6X0H5)
  (6S)-5,6,7,8-tetrahydrofolate + formate + ATP = (6R)-10-formyltetrahydrofolate + ADP + phosphate [RHEA:20221]
